L-leucine biosynthesis in Desulfovibrio piger

Class: Amino-acid biosynthesis. Proteins placed by automatic annotation (unreviewed entries).

Sub-pathway: L-leucine from 3-methyl-2-oxobutanoate
Step 1 of 4: 2-isopropylmalate synthase (EC 2.3.3.13). Genes: leuA (DESPIGER_1549, A0A1K1LFA7)
  3-methyl-2-oxobutanoate + acetyl-CoA + H2O = (2S)-2-isopropylmalate + CoA + H(+) [RHEA:21524]
Step 2 of 4: 3-isopropylmalate dehydratase (EC 4.2.1.33). Genes: leuC (DESPIGER_1548, A0A1K1LF70), leuD (DESPIGER_1547, A0A1K1LFA8)
  (2R,3S)-3-isopropylmalate = (2S)-2-isopropylmalate [RHEA:32287]
Step 3 of 4: 3-isopropylmalate dehydrogenase (EC 1.1.1.85). Genes: leuB (DESPIGER_1545, A0A1K1LF92)
  (2R,3S)-3-isopropylmalate + NAD(+) = 4-methyl-2-oxopentanoate + CO2 + NADH [RHEA:32271]
Step 4 of 4: branched-chain-amino-acid transaminase (EC 2.6.1.42). Genes: ilvE (DESPIGER_2265, A0A1K1LH88)
  L-isoleucine + 2-oxoglutarate = (S)-3-methyl-2-oxopentanoate + L-glutamate [RHEA:24801]
  L-valine + 2-oxoglutarate = 3-methyl-2-oxobutanoate + L-glutamate [RHEA:24813]
  L-leucine + 2-oxoglutarate = 4-methyl-2-oxopentanoate + L-glutamate [RHEA:18321]
